Fatty Acid Degradation in Verminephrobacter eiseniae EF01 2
Subsystem of EMBL GEMs Verminephrobacter eiseniae EF01 2, a genome-scale metabolic model of Verminephrobacter eiseniae EF01 2. It holds 3 reactions and 7 genes.
The model file names no subsystems; reactions are grouped by the subsystem or pathway that their identifiers have in BiGG, VMH, KEGG or MetaCyc, so a group may be only a fragment of its pathway.

- Crotonoyl-CoA + H+ + Nicotinamide adenine dinucleotide - reduced -> Butanoyl-CoA + Nicotinamide adenine dinucleotide in the cytosol. Acyl-CoA dehydrogenase (butanoyl-CoA) (EC 1.3.99.2), encoded by WP_011808037.1 or WP_011808674.1.
- H+ + Trans-Hex-2-enoyl-CoA + Nicotinamide adenine dinucleotide - reduced -> Hexanoyl-CoA (n-C6:0CoA) + Nicotinamide adenine dinucleotide in the cytosol. Acyl-CoA dehydrogenase (hexanoyl-CoA) (EC 1.3.1.44), encoded by WP_011808674.1.
- ATP + Coenzyme A + Tetradecanoate (n-C14:0) -> AMP + Diphosphate + Tetradecanoyl-CoA (n-C14:0CoA) in the cytosol. Fatty acid  CoA ligase  tetradecanoate, encoded by WP_011808161.1 or WP_011808670.1 or WP_011810718.1 or WP_011811536.1 or WP_041950380.1.